RNA degradation - Lachnoclostridium phytofermentans
KEGG pathway cpy03018
Organism: Lachnoclostridium phytofermentans (Prokaryotes > Bacteria > Clostridia > Lachnoclostridium)
Genes are placed on KEGG's reference pathway by orthology. The organism may not use every step.
Class: Genetic Information Processing > Folding, sorting and degradation

Genes
* Cphy_3001: Phosphopyruvate hydratase [K01689; EC 4.2.1.11]
* Cphy_2763: Polyribonucleotide nucleotidyltransferase [K00962; EC 2.7.7.8]
* Cphy_2001: DEAD/DEAH box helicase domain protein [K11927; EC 5.6.2.7]
* Cphy_2866: ribonuclease R [K12573; EC 3.1.13.1]
* Cphy_2006: DEAD/DEAH box helicase domain protein [K05592; EC 5.6.2.7]
* Cphy_3818: DEAD/DEAH box helicase domain protein [K05592; EC 5.6.2.7]
* Cphy_1154: ATP-dependent DNA helicase RecQ [K03654; EC 5.6.2.4]
* Cphy_0410: transcription termination factor Rho [K03628]
* Cphy_2598: RNA binding metal dependent phosphohydrolase [K18682; EC 3.1.-.-]
* Cphy_2294: beta-lactamase domain protein [K12574; EC 3.1.-.-]
* Cphy_0336: 6-phosphofructokinase [K00850; EC 2.7.1.11]
* Cphy_2311: chaperone protein DnaK [K04043]
* Cphy_3289: chaperonin GroEL [K04077; EC 5.6.1.7]
